One subsystem of KBase model GCF_000010325.1, a genome-scale metabolic model of Nitratiruptor sp. SB155-2: 10 reactions and 9 genes.
The model file names no subsystems; reactions are grouped by the subsystem or pathway that their identifiers have in BiGG, VMH, KEGG or MetaCyc, so a group may be only a fragment of its pathway.

reaction | equation | compartment | EC | gene rule | PMID
N-Ribosylnicotinamide:orthophosphate ribosyltransferase | Phosphate + N-Ribosylnicotinamide ⇌ H+ + Nicotinamide + Ribose 1-phosphate | cytosol | 2.4.2.1 | NIS_RS00305 | -
Nicotinate D-ribonucleoside:orthophosphate ribosyltransferase | Phosphate + Nicotinate D-ribonucleoside ⇌ H+ + Niacin + Ribose 1-phosphate | cytosol | 2.4.2.1 | NIS_RS00305 | -
Nicotinate D-ribonucleotide:diphosphate phosphoribosyltransferase | PPi + Nicotinate ribonucleotide ⇌ PRPP + Niacin | cytosol | 2.4.2.11 | NIS_RS05755 | -
Nicotinate-nucleotide:pyrophosphate phosphoribosyltransferase (carboxylating) | H+ + PRPP + Quinolinate → CO2 + PPi + Nicotinate ribonucleotide | cytosol | 2.4.2.19 | NIS_RS02250 | -
ATP:nicotinamide-nucleotide adenylyltransferase | ATP + Nicotinate ribonucleotide ⇌ PPi + Deamido-NAD | cytosol | 2.7.7.1, 2.7.7.18 | NIS_RS07975 and NIS_RS07970 | -
Deamido-NAD+:L-glutamine amido-ligase (AMP-forming) | H2O + ATP + L-Glutamine + Deamido-NAD → NAD + PPi + AMP + L-Glutamate + 2 H+ | cytosol | 6.3.5.1 | NIS_RS02975 | -
deamido-NAD+:ammonia ligase (AMP-forming) | ATP + NH3 + Deamido-NAD → NAD + PPi + AMP + 2 H+ | cytosol | 6.3.1.5, 6.3.5.1 | NIS_RS02975 | -
ATP:NAD+ 2'-phosphotransferase | ATP + NAD ⇌ NADP + ADP + H+ | cytosol | 2.7.1.23 | NIS_RS04225 | -
L-aspartate:oxygen oxidoreductase | O2 + L-Aspartate → H2O2 + H+ + Iminoaspartate | cytosol | 1.4.3.16 | NIS_RS07210 | -
glycerone phosphate:iminosuccinate alkyltransferase (cyclizing) | Glycerone-phosphate + Iminoaspartate → 2 H2O + Phosphate + Quinolinate | cytosol | 2.5.1.72 | NIS_RS02245 | -

Genes: NIS_RS02245, NIS_RS02975, NIS_RS02250, NIS_RS07975, NIS_RS07970, NIS_RS00305, NIS_RS05755, NIS_RS04225, NIS_RS07210

Subsystem: Nicotinate and nicotinamide metabolism